EMBL GEMs Moraxella lincolnii CCUG 9405: Glycolysis / Gluconeogenesis
Organism: Moraxella lincolnii CCUG 9405
12 reactions and 15 genes.
The model file names no subsystems; reactions are grouped by the subsystem or pathway that their identifiers have in BiGG, VMH, KEGG or MetaCyc, so a group may be only a fragment of its pathway.

1. Enolase (ENO), EC 4.2.1.11
   D-Glycerate 2-phosphate <-> H2O + Phosphoenolpyruvate  (cytosol)
   Genes: WP_078306071.1

2. Pyruvate kinase (PYK), EC 2.7.1.40
   ADP + H+ + Phosphoenolpyruvate -> ATP + Pyruvate  (cytosol)
   Genes: WP_078307641.1

3. Pyruvate dehydrogenase (PDH), EC 2.3.1.12
   CoA + NAD+ + Pyruvate -> Acetyl-CoA + CO2 + NADH  (cytosol)
   Genes: WP_078306660.1 and WP_078306661.1 and WP_078308367.1

4. Phosphoenolpyruvate synthase (PPS), EC 2.7.9.2
   ATP + H2O + Pyruvate -> AMP + 2 H+ + Phosphoenolpyruvate + Phosphate  (cytosol)
   Genes: WP_078306520.1

5. Fructose-bisphosphate aldolase (FBA), EC 4.1.2.13
   D-Fructose 1,6-bisphosphate <-> Dihydroxyacetone phosphate + Glyceraldehyde 3-phosphate  (cytosol)
   Genes: WP_078306365.1

6. Triose-phosphate isomerase (TPI), EC 5.3.1.1
   Dihydroxyacetone phosphate <-> Glyceraldehyde 3-phosphate  (cytosol)
   Genes: WP_078306350.1

7. Glyceraldehyde-3-phosphate dehydrogenase (GAPD), EC 1.2.1.59
   Glyceraldehyde 3-phosphate + NAD+ + Phosphate <-> 3-Phospho-D-glyceroyl phosphate + H+ + NADH  (cytosol)
   Genes: WP_078306501.1 or WP_078307529.1

8. Glyceraldehyde-3-phosphate dehydrogenase (NAD(P)+) (phosphorylating) (GAPDi_nadp), EC 1.2.1.59
   3-Phospho-D-glyceroyl phosphate + H+ + NADPH -> Glyceraldehyde 3-phosphate + NADP+ + Phosphate  (cytosol)
   Genes: WP_078307529.1

9. Phosphoglycerate kinase (PGK), EC 2.7.2.3
   3-Phospho-D-glycerate + ATP <-> 3-Phospho-D-glyceroyl phosphate + ADP  (cytosol)
   Genes: WP_078306503.1

10. Fructose-bisphosphatase (FBP), EC 3.1.3.11
   D-Fructose 1,6-bisphosphate + H2O -> D-Fructose 6-phosphate + Phosphate  (cytosol)
   Genes: WP_078307018.1

11. Glucose-6-phosphate isomerase (PGI), EC 5.3.1.9
   D-Glucose 6-phosphate <-> D-Fructose 6-phosphate  (cytosol)
   Genes: WP_078307554.1

12. Phosphoglycerate mutase (PGM), EC 5.4.2.12
   D-Glycerate 2-phosphate <-> 3-Phospho-D-glycerate  (cytosol)
   Genes: WP_078306823.1 or WP_078308126.1

Genes: WP_078306071.1, WP_078306365.1, WP_078307018.1, WP_078306501.1, WP_078307529.1, WP_078306660.1, WP_078306661.1, WP_078308367.1, WP_078307554.1, WP_078306503.1, WP_078306823.1, WP_078308126.1, WP_078306520.1, WP_078307641.1, WP_078306350.1